# Sulfur relay system - Australozyma saopauloensis
KEGG pathway asau04122
Organism: Australozyma saopauloensis (Eukaryotes > Fungi > Ascomycetes > Pichiomycetes)
The steps and any description are KEGG's general ones. This genome's genes are matched to them by orthology.
Class: Genetic Information Processing > Folding, sorting and degradation

Interactions and regulation (reference wiring, genes placed by orthology)
SPL1 activates PUMCH_003911.
PUMCH_003911 activates UBA4.
PUMCH_002023 activates NCS2.
SPL1 activates UBA4.
PUMCH_003127 activates UBA4 and AHP2.

Genes
PUMCH_003911 (88174974): thiosulfate/3-mercaptopyruvate sulfurtransferase [K01011; EC 2.8.1.1, 2.8.1.2]
SPL1 (88173675): cysteine desulfurase [K04487; EC 2.8.1.7]
UBA4 (88173524): adenylyltransferase and sulfurtransferase [K11996; EC 2.7.7.80, 2.8.1.11]
PUMCH_003127 (88174191): ubiquitin related modifier 1 [K12161]
PUMCH_002023 (88173088): cytoplasmic tRNA 2-thiolation protein 1 [K14168; EC 2.7.7.-]
NCS2 (88175551): cytoplasmic tRNA 2-thiolation protein 2 [K14169]
AHP2 (88171461): alkyl hydroperoxide reductase 1 [K14171; EC 1.11.1.24]
